Porphyrin and chlorophyll metabolism in Empedobacter falsenii
Subsystem of 343874.12 (emmamglass/ProbioticsAndWomensHealth), a genome-scale metabolic model of Empedobacter falsenii. It holds 27 reactions and 35 genes.
The model file names no subsystems; reactions are grouped by the subsystem or pathway that their identifiers have in BiGG, VMH, KEGG or MetaCyc, so a group may be only a fragment of its pathway.
Gene identifiers with a prefix, such as ahg:AHOG_00490, appear to be sequence matches in KEGG and can belong to other species.

1. Ferroxidase, Iron Ii:Oxygen Oxidoreductase (rxn31826_c), EC 1.16.3.1
   4 Fe2+ + O2 + 4 H+ ⇌ 4 fe3 + 2 H2O  (cytosol)
   Genes: ahg:AHOG_00490 or dvn:HQ394_11640 or gau:GAU_3352 or pbor:BSF38_03864

2. Magnesium-protoporphyrin IX chelatase (rxn38539_c), EC 6.6.1.1
   Mg + Protoporphyrin + H2O + ATP ⇌ Mg-protoporphyrin IX + ADP + Phosphate + 3 H+  (cytosol)
   Genes: salq:SYNTR_0276 or paut:Pdca_14000 or mka:MK0192

3. Magnesium Protoporphyrin Ix Methyltransferase (rxn38512_c), EC 2.1.1.11
   S-Adenosyl-L-methionine + H+ + Mg-protoporphyrin IX ⇌ Mg-Protoporphyrin IX 13-monomethyl ester + S-Adenosyl-homocysteine  (cytosol)
   Genes: dsh:Dshi_3538

4. S-Adenosyl-L-Methionine:Cobalt-Precorrin-5B (C1)-Methyltransferase (rxn07587_c), EC 2.1.1.195
   Cobalt-precorrin 5B + S-Adenosyl-L-methionine ⇌ Cobalt-precorrin 6 + S-Adenosyl-homocysteine + H+  (cytosol)
   Genes: fpa:FPR_29210 or pth:PTH_0951 or fpr:FP2_02770

5. S-Adenosyl-L-methionine:precorrin-3B C17-methyltransferase (rxn03513_c), EC 2.1.1.131
   Precorrin 3B + S-Adenosyl-L-methionine ⇌ Precorrin 4 + S-Adenosyl-homocysteine + 2 H+  (cytosol)
   Genes: leq:BCB68_01430

6. precorrin-3B C17-methyltransferase (rxn04047_c), EC 2.1.1.131
   Cobalt-precorrin 3 + S-Adenosyl-L-methionine ⇌ Cobalt-precorrin 4 + S-Adenosyl-homocysteine + H+  (cytosol)
   Genes: leq:BCB68_01430

7. Uroporphyrinogen Methyltransferase (rxn35413_c), EC 2.1.1.107
   2 S-Adenosyl-L-methionine + UroporphyrinogenIII ⇌ 2 S-Adenosyl-homocysteine + H+ + Precorrin 2  (cytosol)
   Genes: myz:BK054_14370

8. S-Adenosyl-L-methionine:uroporphyrin-III C-methyltransferase (rxn02774_c), EC 1.3.1.76
   Precorrin 2 + NAD ⇌ NADH + 2 H+ + Sirohydrochlorin  (cytosol)
   Genes: chk:D4L85_32325

9. Sirohydrochlorin Ferrochelatase (rxn28987_c), EC 4.99.1.4
   Sirohydrochlorin + Fe2+ ⇌ Siroheme + 2 H+  (cytosol)
   Genes: chk:D4L85_32325

10. Anaerobic Cobalt Chelatase (rxn37661_c), EC 4.99.1.3
   Co2+ + Sirohydrochlorin ⇌ Cobalt-precorrin 2 + 2 H+  (cytosol)
   Genes: kal:KALB_1452

11. (S)-4-Amino-5-oxopentanoate 4,5-aminomutase (rxn38136_c), EC 5.4.3.8
   L-Glutamate1-semialdehyde ⇌ 5-Aminolevulinate  (cytosol)
   Genes: efal:FH779_09145 or ncn:BZZ01_15460

12. 5-Aminolevulinate hydro-lyase(adding 5-aminolevulinate and (rxn28081_c), EC 4.2.1.24
   2 5-Aminolevulinate → 2 H2O + H+ + Porphobilinogen  (cytosol)
   Genes: efal:FH779_08795

13. (4-[2-carboxyethyl]-3-[carboxymethyl]pyrrol-2-yl)methyltransferase (hydrolysing) (rxn30743_c), EC 2.5.1.61, 4.3.1.8
   4 Porphobilinogen + H2O → Hydroxymethylbilane + 4 NH3  (cytosol)
   Genes: efal:FH779_12720

14. Hydroxymethylbilane hydro-lyase(cyclizing) (rxn31104_c), EC 4.2.1.75
   Hydroxymethylbilane ⇌ UroporphyrinogenIII + H2O  (cytosol)
   Genes: ebv:F0358_05670 or efal:FH779_12715

15. Uroporphyrinogen Iii Decarboxylase (rxn27432_c), EC 4.1.1.37
   4 H+ + UroporphyrinogenIII → 4 CO2 + CoproporphyrinogenIII  (cytosol)
   Genes: efal:FH779_12710

16. Coproporphyrinogen-Iii:S-Adenosyl-L-Methionine Oxidoreductase(Decarboxylating) (rxn32318_c), EC 1.3.98.3, 1.3.99.22
   CoproporphyrinogenIII + 2 S-Adenosyl-L-methionine ⇌ ProtoporphyrinogenIX + 2 5'-Deoxyadenosine + 2 CO2 + 2 L-Methionine  (cytosol)
   Genes: efal:FH779_09405 or tvu:AB849_010090 or efal:FH779_13520

17. Coproporphyrinogen Iii Oxidase (rxn25989_c), EC 1.3.3.3
   O2 + 2 H+ + CoproporphyrinogenIII → 2 H2O + 2 CO2 + ProtoporphyrinogenIX  (cytosol)
   Genes: efal:FH779_04385

18. CobT (rxn38087_c), EC 2.4.2.21
   Dimethylbenzimidazole + Nicotinate ribonucleotide ⇌ alpha-Ribazole 5'-phosphate + H+ + Niacin  (cytosol)
   Genes: bpl:BURPS1106A_1037 or efal:FH779_13680 or haxi:HAALTHF_42550n

19. alpha-ribazole 5-phosphate phosphatase (rxn03150_c), EC 3.1.3.73
   H2O + alpha-Ribazole 5'-phosphate → alpha-Ribazole + Phosphate  (cytosol)
   Genes: efal:FH779_13690

20. Cobs (rxn19322_c), EC 2.7.8.26
   Adenosylcobinamide-GDP + alpha-Ribazole ⇌ H+ + GMP + Calomide  (cytosol)
   Genes: efal:FH779_13685

21. Atp:Cob(I)Alamin Co-Beta-Adenosyltransferase (rxn08194_c), EC 2.5.1.17
   Cbl + ATP ⇌ Calomide + Triphosphate  (cytosol)
   Genes: efal:FH779_07655

22. ATP:cobinamide Cobeta-adenosyltransferase (rxn05029_c), EC 2.5.1.17
   Cobinamide + ATP ⇌ Adenosyl cobinamide + Triphosphate  (cytosol)
   Genes: efal:FH779_07655

23. ATP:cob(I)yrinic acid-a,c-diamide Cobeta-adenosyltransferase (rxn03535_c), EC 2.5.1.17
   Cob(I)yrinate diamide + ATP ⇌ Adenosyl cobyrinate diamide + Triphosphate  (cytosol)
   Genes: efal:FH779_07655

24. Hydrogenobyrinic-Acid-A,C-Diamide:Cobalt Cobalt-Ligase (Adp-Forming) (rxn10476_c), EC 6.6.1.2
   Co2+ + Hydrogenobyrinate diamide + H2O + ATP ⇌ Cob(II)yrinate diamide + ADP + Phosphate + 5 H+  (cytosol)
   Genes: vbr:A6E01_19115

25. FCLT (rxn30378_c), EC 4.99.1.1
   Protoporphyrin + Fe2+ ⇌ Heme + 2 H+  (cytosol)
   Genes: efal:FH779_12775

26. Heme O Biosynthesis (rxn38143_c), EC 2.5.1.-
   H2O + Heme + Farnesyldiphosphate ⇌ hemeO + PPi + H+  (cytosol)
   Genes: pnl:PNK_0668

27. RXN-10642 (rxn35415_c), EC 4.1.1.37
   UroporphyrinogenI + 4 H+ → CoproporphyrinogenI + 4 CO2  (cytosol)
   Genes: efal:FH779_12710

Genes: ahg:AHOG_00490, dvn:HQ394_11640, gau:GAU_3352, pbor:BSF38_03864, salq:SYNTR_0276, paut:Pdca_14000, mka:MK0192, efal:FH779_12720, efal:FH779_09145, ncn:BZZ01_15460, ebv:F0358_05670, efal:FH779_12715, bpl:BURPS1106A_1037, efal:FH779_13680, haxi:HAALTHF_42550n, fpa:FPR_29210, pth:PTH_0951, fpr:FP2_02770, efal:FH779_09405, tvu:AB849_010090, efal:FH779_13520, efal:FH779_13690, vbr:A6E01_19115, chk:D4L85_32325, leq:BCB68_01430, efal:FH779_08795, efal:FH779_12775, efal:FH779_04385, efal:FH779_12710, efal:FH779_07655, pnl:PNK_0668, dsh:Dshi_3538, efal:FH779_13685, myz:BK054_14370, kal:KALB_1452